Organism: Hymenobacter luteus. Proteins placed by automatic annotation (unreviewed entries).

Sub-pathway: 7,8-dihydroneopterin triphosphate from GTP
Step 1 of 1: GTP cyclohydrolase I (EC 3.5.4.16). Genes: folE (HNQ93_000269, A0A7W9SYW9)
  GTP + H2O = 7,8-dihydroneopterin 3'-triphosphate + formate + H(+) [RHEA:17473]

Pathway: 7,8-dihydroneopterin triphosphate biosynthesis (cofactor biosynthesis) in Hymenobacter luteus.
